Lipid metabolism > lipid degradation > triacylglycerol lipase activities
Spirodela polyrhiza, MapMan bin assignment (PLAZA 5.0)

Identifier: 5.7.1
Parent bin: Lipid metabolism > lipid degradation
Child terms with annotated genes: Lipid metabolism > lipid degradation > triacylglycerol lipase activities > monoacylglycerol lipase (7); Lipid metabolism > lipid degradation > triacylglycerol lipase activities > diacyl-/triacylglycerol lipase activities (8)

Lipid metabolism > lipid degradation > triacylglycerol lipase activities > monoacylglycerol lipase (7):
- Spipo23G0027000
- Spipo23G0026900
- Spipo29G0020700
- Spipo6G0048200
- Spipo7G0000400
- Spipo19G0035600
- Spipo19G0035400

Lipid metabolism > lipid degradation > triacylglycerol lipase activities > diacyl-/triacylglycerol lipase activities (8):
Spipo0G0056100, Spipo0G0106600, Spipo13G0027500, Spipo15G0025300, Spipo25G0006800, Spipo3G0053200, Spipo3G0053300, Spipo7G0046100
